Organism: Flavobacterium hiemivividum. Proteins placed by automatic annotation (unreviewed entries).

Sub-pathway: 2-oxobutanoate from L-threonine
Step 1 of 1: threonine ammonia-lyase (EC 4.3.1.19). Genes: ilvA (E0F98_00915, A0A4R5CZ71)
  L-threonine = 2-oxobutanoate + NH4(+) [RHEA:22108]

Sub-pathway: L-isoleucine from 2-oxobutanoate
Step 1 of 4: acetolactate synthase (EC 2.2.1.6). Genes: ilvN (E0F98_09810, A0A4R5CT35), ilvB (E0F98_09815, A0A4R5D0S7)
  2 pyruvate + H(+) = (2S)-2-acetolactate + CO2 [RHEA:25249]
Step 3 of 4: dihydroxy-acid dehydratase (EC 4.2.1.9). Genes: ilvD (E0F98_09820, A0A4R5CYW4)
  (2R,3R)-2,3-dihydroxy-3-methylpentanoate = (S)-3-methyl-2-oxopentanoate + H2O [RHEA:27694]
  (2R)-2,3-dihydroxy-3-methylbutanoate = 3-methyl-2-oxobutanoate + H2O [RHEA:24809]

Not placed at a step:
Other members. Genes: ilvC (E0F98_09805, A0A4R5CXH2)

Pathway: L-isoleucine biosynthesis (amino-acid biosynthesis) in Flavobacterium hiemivividum.
